Organism: Allium sativum
Source: MapMan bin assignment (PLAZA 5.0)

Genes assigned to this bin (2):
- Asa2G06275
- Asa8G03159

MapMan bin: Photosynthesis > photophosphorylation > photosystem II > LHC-II complex > component LHCb5
Identifier: 1.1.1.1.3
Parent bin: Photosynthesis > photophosphorylation > photosystem II > LHC-II complex
